Pentose phosphate pathway in Rhodopseudomonas rhenobacensis

Class: Carbohydrate degradation. Proteins placed by automatic annotation (unreviewed entries).

Sub-pathway: D-ribose 5-phosphate from D-ribulose 5-phosphate (non-oxidative stage)
Step 1 of 1: ribose-5-phosphate isomerase (EC 5.3.1.6). Genes: rpiA (HNR60_003853, A0A7W7Z6Z5)
  aldehydo-D-ribose 5-phosphate = D-ribulose 5-phosphate [RHEA:14657]

Sub-pathway: D-glyceraldehyde 3-phosphate and beta-D-fructose 6-phosphate from D-ribose 5-phosphate and D-xylulose 5-phosphate (non-oxidative stage)
Step 2 of 3: transaldolase (EC 2.2.1.2). Genes: tal (HNR60_003014, A0A7W7Z587)
  D-sedoheptulose 7-phosphate + D-glyceraldehyde 3-phosphate = D-erythrose 4-phosphate + beta-D-fructose 6-phosphate [RHEA:17053]

Sub-pathway: D-ribulose 5-phosphate from D-glucose 6-phosphate (oxidative stage)
Step 1 of 3: glucose-6-phosphate dehydrogenase (NADP(+)) (EC 1.1.1.49); glucose-6-phosphate dehydrogenase [NAD(P)(+)] (EC 1.1.1.363). Genes: zwf (HNR60_003012, A0A7W7Z597)
  D-glucose 6-phosphate + NADP(+) = 6-phospho-D-glucono-1,5-lactone + NADPH + H(+) [RHEA:15841]
Step 2 of 3: 6-phosphogluconolactonase (EC 3.1.1.31). Genes: pgl (HNR60_003011, A0A7W7Z588)
  6-phospho-D-glucono-1,5-lactone + H2O = 6-phospho-D-gluconate + H(+) [RHEA:12556]

Not placed at a step:
Other members. Genes: HNR60_003013 (A0A7W7Z594)
